Vitamin B6 metabolism - Pseudomonas tructae
KEGG pathway ptk00750
Organism: Pseudomonas tructae (Prokaryotes > Bacteria > other Gammaproteobacteria > Pseudomonas)
The steps and any description are KEGG's general ones. This genome's genes are matched to them by orthology.
Class: Metabolism > Metabolism of cofactors and vitamins

## Pyridoxal phosphate biosynthesis, erythrose-4P => pyridoxal-P (module M00124, complete in this genome)
1. D-Erythrose 4-phosphate <=> 4-Phospho-D-erythronate. D-Erythrose 4-phosphate + NAD+ + H2O <=> 4-Phospho-D-erythronate + NADH + H+ (R01825, EC 1.2.1.72). Catalysed by D-erythrose 4-phosphate dehydrogenase: epd (EXN22_03665).
2. 4-Phospho-D-erythronate <=> 2-Oxo-3-hydroxy-4-phosphobutanoate. 4-Phospho-D-erythronate + NAD+ <=> 2-Oxo-3-hydroxy-4-phosphobutanoate + NADH + H+ (R04210, EC 1.1.1.290). Catalysed by erythronate-4-phosphate dehydrogenase: pdxB (EXN22_19030).
3. 2-Oxo-3-hydroxy-4-phosphobutanoate <=> O-Phospho-4-hydroxy-L-threonine. O-Phospho-4-hydroxy-L-threonine + 2-Oxoglutarate <=> 2-Oxo-3-hydroxy-4-phosphobutanoate + L-Glutamate (R05085, EC 2.6.1.52). Catalysed by phosphoserine aminotransferase: serC (EXN22_20440).
4. O-Phospho-4-hydroxy-L-threonine => 2-Amino-3-oxo-4-phosphonooxybutyrate. O-Phospho-4-hydroxy-L-threonine + NAD+ <=> 2-Amino-3-oxo-4-phosphonooxybutyrate + NADH + H+ (R05681, EC 1.1.1.262). Catalysed by 4-hydroxythreonine-4-phosphate dehydrogenase: pdxA (EXN22_25170).
5. 2-Amino-3-oxo-4-phosphonooxybutyrate => 3-Amino-2-oxopropyl phosphate. 2-Amino-3-oxo-4-phosphonooxybutyrate <=> 3-Amino-2-oxopropyl phosphate + CO2 (R07406, EC 1.1.1.262). Catalysed by 4-hydroxythreonine-4-phosphate dehydrogenase: pdxA.
6. 3-Amino-2-oxopropyl phosphate => Pyridoxine phosphate. 3-Amino-2-oxopropyl phosphate + 1-Deoxy-D-xylulose 5-phosphate <=> Pyridoxine phosphate + Orthophosphate + 2 H2O (R05838, EC 2.6.99.2). Catalysed by pyridoxine 5-phosphate synthase: EXN22_21840.
7. Pyridoxine phosphate => Pyridoxal phosphate. Pyridoxine phosphate + Oxygen <=> Hydrogen peroxide + Pyridoxal phosphate (R00278, EC 1.4.3.5). Catalysed by pyridoxamine 5'-phosphate oxidase: pdxH (EXN22_12595), pdxH (EXN22_21370).

## Further reactions
  O-Phospho-4-hydroxy-L-threonine => 4-Hydroxy-L-threonine. O-Phospho-4-hydroxy-L-threonine + H2O <=> 4-Hydroxy-L-threonine + Orthophosphate (R05086, EC 4.2.3.1). Catalysed by threonine synthase: EXN22_07080.
  Pyridoxal => Pyridoxal phosphate. ATP + Pyridoxal <=> ADP + Pyridoxal phosphate (R00174, EC 2.7.1.35). Catalysed by pyridoxine kinase: pdxY (EXN22_01300).
  Pyridoxine <=> Pyridoxal. Pyridoxine + Oxygen <=> Pyridoxal + Hydrogen peroxide (R01711, EC 1.4.3.5). Catalysed by pyridoxamine 5'-phosphate oxidase: pdxH.
  Pyridoxine => Pyridoxine phosphate. ATP + Pyridoxine <=> ADP + Pyridoxine phosphate (R01909, EC 2.7.1.35). Catalysed by pyridoxine kinase: pdxY.
  Pyridoxamine phosphate => Pyridoxal phosphate. Pyridoxamine phosphate + H2O + Oxygen <=> Pyridoxal phosphate + Ammonia + Hydrogen peroxide (R00277, EC 1.4.3.5). Catalysed by pyridoxamine 5'-phosphate oxidase: pdxH.
  Pyridoxamine <=> Pyridoxal. Pyridoxamine + H2O + Oxygen <=> Pyridoxal + Ammonia + Hydrogen peroxide (R01710, EC 1.4.3.5). Catalysed by pyridoxamine 5'-phosphate oxidase: pdxH.
  Pyridoxamine => Pyridoxamine phosphate. ATP + Pyridoxamine <=> ADP + Pyridoxamine phosphate (R02493, EC 2.7.1.35). Catalysed by pyridoxine kinase: pdxY.

## Modules complete in this genome
  Pyridoxal phosphate biosynthesis, erythrose-4P => pyridoxal-P (M00124)
